1,6-anhydro-N-acetylmuramate degradation in Brevibacterium casei

Class: Amino-sugar metabolism. Proteins placed by automatic annotation (unreviewed entries).

Member: anhydro-N-acetylmuramic acid kinase (EC 2.7.1.170). Genes: anmK (I6H47_01145, A0A7T3ZZU7)
  1,6-anhydro-N-acetyl-beta-muramate + ATP + H2O = N-acetyl-D-muramate 6-phosphate + ADP + H(+) [RHEA:24952]
